MapMan bin: Amino acid metabolism > degradation
Species: Salvia bowleyana
Database: MapMan bin assignment (PLAZA 5.0)
Identifier: 4.2
Parent bin: Amino acid metabolism
Child terms with annotated genes: Amino acid metabolism > degradation > arginine (5); Amino acid metabolism > degradation > gamma-aminobutyrate (GABA) (4); Amino acid metabolism > degradation > proline (5); Amino acid metabolism > degradation > lysine (6); Amino acid metabolism > degradation > threonine (1); Amino acid metabolism > degradation > cysteine (4); Amino acid metabolism > degradation > branched-chain amino acid (21); Amino acid metabolism > degradation > aromatic amino acid (20)

Amino acid metabolism > degradation > arginine (5):
SalBow2G1962, SalBow4G0907, SalBow5G2819, SalBow7G1512, SalBow7G3063

Amino acid metabolism > degradation > gamma-aminobutyrate (GABA) (4):
SalBow7G2525, SalBow8G1239, SalBow7G3878, SalBow6G4157

Amino acid metabolism > degradation > proline (5):
SalBow1G1096, SalBow1G4995, SalBow1G6719, SalBow5G0936, SalBow5G1952

Amino acid metabolism > degradation > lysine (6):
- SalBow8G2913
- SalBow6G5793
- SalBow2G1790
- SalBow2G2061
- SalBow6G6057
- SalBow6G2826

Amino acid metabolism > degradation > threonine (1):
SalBow3G0432

Amino acid metabolism > degradation > cysteine (4):
SalBow1G4590, SalBow1G5551, SalBow6G4443, SalBow8G1908

Amino acid metabolism > degradation > branched-chain amino acid (21):
- SalBow5G3375
- SalBow1G3281
- SalBow1G0742
- SalBow7G1829
- SalBow6G4381
- SalBow2G1836
- SalBow3G1824
- SalBow6G5624
- SalBow1G4669
- SalBow6G5937
- SalBow6G5919
- SalBow2G1825
- SalBow3G2307
- SalBow6G1673
- SalBow6G1337
- SalBow3G2340
- SalBow7G0230
- SalBow6G4707
- SalBow8G1627
- SalBow7G2686
- SalBow3G2093

Amino acid metabolism > degradation > aromatic amino acid (20):
- SalBow2G0681
- SalBow3G3421
- SalBow3G4388
- SalBow4G2876
- SalBow5G1731
- SalBow5G4353
- SalBow7G0424
- SalBow7G0708
- SalBow7G1115
- SalBow7G1182
- SalBow7G1587
- SalBow7G2382
- SalBow7G3431
- SalBow7G4244
- SalBow7G4348
- SalBow7G4435
- SalBow8G2024
- SalBow8G4076
- SalBow8G4675
- SalBow8G5189
